L-alanine degradation via transaminase pathway in Paramecium tetraurelia

Class: Amino-acid degradation. Proteins placed by automatic annotation (unreviewed entries).

Other members. Genes: GSPATT00033336001 (A0BY66), GSPATT00036698001 (A0CAV0), GSPATT00022590001 (A0E2A1)
